RNA biosynthesis > transcriptional regulation > Homeobox  transcription factor superfamily
Actinidia chinensis, MapMan bin assignment (PLAZA 5.0)

Identifier: 15.5.3
Parent bin: RNA biosynthesis > transcriptional regulation
Child terms with annotated genes: RNA biosynthesis > transcriptional regulation > Homeobox  transcription factor superfamily > transcription factor (HD-ZIP I/II) (41); RNA biosynthesis > transcriptional regulation > Homeobox  transcription factor superfamily > transcription factor (PINTOX) (1); RNA biosynthesis > transcriptional regulation > Homeobox  transcription factor superfamily > transcription factor (zf-HD) (26); RNA biosynthesis > transcriptional regulation > Homeobox  transcription factor superfamily > transcription factor (HD-ZIP III) (12); RNA biosynthesis > transcriptional regulation > Homeobox  transcription factor superfamily > transcription factor (HD-ZIP IV) (20); RNA biosynthesis > transcriptional regulation > Homeobox  transcription factor superfamily > transcription factor (KNOX) (20); RNA biosynthesis > transcriptional regulation > Homeobox  transcription factor superfamily > transcription factor (BEL) (23); RNA biosynthesis > transcriptional regulation > Homeobox  transcription factor superfamily > transcription factor (WOX) (18); RNA biosynthesis > transcriptional regulation > Homeobox  transcription factor superfamily > transcription factor (HOX) (4); RNA biosynthesis > transcriptional regulation > Homeobox  transcription factor superfamily > transcription factor (PHD) (3); RNA biosynthesis > transcriptional regulation > Homeobox  transcription factor superfamily > transcription factor (LD) (5)

RNA biosynthesis > transcriptional regulation > Homeobox  transcription factor superfamily > transcription factor (HD-ZIP I/II) (41):
- Actinidia01297
- Actinidia01859
- Actinidia02162
- Actinidia04026
- Actinidia04920
- Actinidia05851
- Actinidia06080
- Actinidia06126
- Actinidia06539
- Actinidia07606
- Actinidia08220
- Actinidia10239
- Actinidia10845
- Actinidia11318
- Actinidia11951
- Actinidia12108
- Actinidia12153
- Actinidia13003
- Actinidia13058
- Actinidia16404
- Actinidia16929
- Actinidia17279
- Actinidia18677
- Actinidia19164
- Actinidia19592
- Actinidia22047
- Actinidia22208
- Actinidia23565
- Actinidia31197
- Actinidia31704
- Actinidia32403
- Actinidia32465
- Actinidia33122
- Actinidia36079
- Actinidia36409
- Actinidia36542
- Actinidia36665
- Actinidia37659
- Actinidia38588
- Actinidia39866
- Actinidia40390

RNA biosynthesis > transcriptional regulation > Homeobox  transcription factor superfamily > transcription factor (PINTOX) (1):
Actinidia13248

RNA biosynthesis > transcriptional regulation > Homeobox  transcription factor superfamily > transcription factor (zf-HD) (26):
Actinidia30806, Actinidia11736, Actinidia10363, Actinidia26161, Actinidia17548, Actinidia19191, Actinidia06094, Actinidia06529, Actinidia36011, Actinidia18880, Actinidia34998, Actinidia26199, Actinidia00146, Actinidia33196, Actinidia36010, Actinidia31209, Actinidia22535, Actinidia26160, Actinidia25321, Actinidia35632, Actinidia00190, Actinidia06093, Actinidia36577, Actinidia01641, Actinidia26221,
Actinidia06467

RNA biosynthesis > transcriptional regulation > Homeobox  transcription factor superfamily > transcription factor (HD-ZIP III) (12):
Actinidia31388, Actinidia21702, Actinidia32702, Actinidia26064, Actinidia30280, Actinidia24105, Actinidia07139, Actinidia32365, Actinidia06772, Actinidia03725, Actinidia13484, Actinidia21703

RNA biosynthesis > transcriptional regulation > Homeobox  transcription factor superfamily > transcription factor (HD-ZIP IV) (20):
Actinidia09518, Actinidia30516, Actinidia32930, Actinidia32878, Actinidia34093, Actinidia13040, Actinidia31813, Actinidia05120, Actinidia18887, Actinidia05530, Actinidia08992, Actinidia03607, Actinidia35138, Actinidia37369, Actinidia38299, Actinidia18886, Actinidia17168, Actinidia09708, Actinidia26942, Actinidia25747

RNA biosynthesis > transcriptional regulation > Homeobox  transcription factor superfamily > transcription factor (KNOX) (20):
Actinidia01506, Actinidia01680, Actinidia02058, Actinidia02336, Actinidia04246, Actinidia04735, Actinidia08147, Actinidia10240, Actinidia13210, Actinidia13491, Actinidia14102, Actinidia14500, Actinidia15069, Actinidia19281, Actinidia19332, Actinidia21910, Actinidia22315, Actinidia26883, Actinidia27796, Actinidia33080

RNA biosynthesis > transcriptional regulation > Homeobox  transcription factor superfamily > transcription factor (BEL) (23):
Actinidia15363, Actinidia22514, Actinidia11755, Actinidia24253, Actinidia14585, Actinidia00557, Actinidia37991, Actinidia12098, Actinidia07944, Actinidia14708, Actinidia03716, Actinidia20440, Actinidia13821, Actinidia07276, Actinidia15292, Actinidia29172, Actinidia30994, Actinidia06183, Actinidia19151, Actinidia22573, Actinidia30307, Actinidia36536, Actinidia28360

RNA biosynthesis > transcriptional regulation > Homeobox  transcription factor superfamily > transcription factor (WOX) (18):
Actinidia22983, Actinidia03764, Actinidia17357, Actinidia08283, Actinidia37271, Actinidia01092, Actinidia07965, Actinidia22648, Actinidia07090, Actinidia38067, Actinidia22896, Actinidia06842, Actinidia28130, Actinidia23666, Actinidia23951, Actinidia06209, Actinidia17453, Actinidia33940

RNA biosynthesis > transcriptional regulation > Homeobox  transcription factor superfamily > transcription factor (HOX) (4):
- Actinidia16374
- Actinidia11660
- Actinidia06956
- Actinidia23987

RNA biosynthesis > transcriptional regulation > Homeobox  transcription factor superfamily > transcription factor (PHD) (3):
Actinidia02501 Actinidia34386 Actinidia01276

RNA biosynthesis > transcriptional regulation > Homeobox  transcription factor superfamily > transcription factor (LD) (5):
Actinidia00673 Actinidia02761 Actinidia28538 Actinidia28539 Actinidia32249
